A KEGG organism pathway
Organism: Scophthalmus maximus (turbot) (Eukaryotes > Animals > Fishes > other Teleostei)
Genes are placed on KEGG's reference pathway by orthology. The organism may not use every step.

Reaction sequence 1
1) Dolichyl phosphate => N-Acetyl-D-glucosaminyldiphosphodolichol. UDP-N-acetyl-alpha-D-glucosamine + Dolichyl phosphate <=> UMP + N-Acetyl-D-glucosaminyldiphosphodolichol (R05969, EC 2.7.8.15). Catalysed by UDP-N-acetylglucosamine--dolichyl-phosphate N-acetylglucosaminephosphotransferase: dpagt1 (118301136).
2) N-Acetyl-D-glucosaminyldiphosphodolichol => N,N'-Chitobiosyldiphosphodolichol. UDP-N-acetyl-D-glucosamine + N-Acetyl-D-glucosaminyldiphosphodolichol <=> UDP + N,N'-Chitobiosyldiphosphodolichol (R05970, EC 2.4.1.141). Catalysed by beta-1,4-N-acetylglucosaminyltransferase: alg13 (118312229), zgc:92907 (118319621); beta-1,4-N-acetylglucosaminyltransferase: alg14 (118291114).
3) N,N'-Chitobiosyldiphosphodolichol => (GlcNAc)2 (Man)1 (PP-Dol)1. GDP-D-mannose + N,N'-Chitobiosyldiphosphodolichol <=> GDP + G00003 (R05972, EC 2.4.1.142). Catalysed by beta-1,4-mannosyltransferase: alg1 (118289119).
4) (GlcNAc)2 (Man)1 (PP-Dol)1 => (GlcNAc)2 (Man)2 (PP-Dol)1. GDP-D-mannose + G00003 <=> GDP + G00004 (R05973, EC 2.4.1.132). Catalysed by alpha-1,3/alpha-1,6-mannosyltransferase: alg2 (118306629).
5) (GlcNAc)2 (Man)2 (PP-Dol)1 => (GlcNAc)2 (Man)3 (PP-Dol)1. GDP-D-mannose + G00004 <=> GDP + G00005 (R06238, EC 2.4.1.257). Catalysed by alpha-1,3/alpha-1,6-mannosyltransferase: alg2.
6) (GlcNAc)2 (Man)3 (PP-Dol)1 => (GlcNAc)2 (Man)4 (PP-Dol)1. G00005 + GDP-D-mannose <=> G10526 + GDP (R06127, EC 2.4.1.131). Catalysed by alpha-1,2-mannosyltransferase: 118282821, alg11 (118301363).
7) (GlcNAc)2 (Man)4 (PP-Dol)1 => (GlcNAc)2 (Man)5 (PP-Dol)1. G10526 + GDP-D-mannose <=> G00006 + GDP (R06128, EC 2.4.1.131). Catalysed by alpha-1,2-mannosyltransferase: 118282821, alg11.
8) (GlcNAc)2 (Man)5 (PP-Dol)1 => (GlcNAc)2 (Man)6 (PP-Dol)1. Dolichyl phosphate D-mannose + G00006 <=> Dolichyl phosphate + G10595 (R06258, EC 2.4.1.258). Catalysed by alpha-1,3-mannosyltransferase: alg3 (118310759).
9) (GlcNAc)2 (Man)6 (PP-Dol)1 => (GlcNAc)2 (Man)7 (PP-Dol)1. Dolichyl phosphate D-mannose + G10595 <=> Dolichyl phosphate + G10596 (R06259, EC 2.4.1.259). Catalysed by alpha-1,2-mannosyltransferase: alg9 (118300793).
10) (GlcNAc)2 (Man)7 (PP-Dol)1 => (GlcNAc)2 (Man)8 (PP-Dol)1. Dolichyl phosphate D-mannose + G10596 <=> Dolichyl phosphate + G10597 (R06260, EC 2.4.1.260). Catalysed by alpha-1,6-mannosyltransferase: alg12 (118317829).
11) (GlcNAc)2 (Man)8 (PP-Dol)1 => (GlcNAc)2 (Man)9 (PP-Dol)1. Dolichyl phosphate D-mannose + G10597 <=> Dolichyl phosphate + G00007 (R06261, EC 2.4.1.261). Catalysed by alpha-1,2-mannosyltransferase: alg9.
12) From the substrate of step 1: Dolichyl phosphate => Dolichyl beta-D-glucosyl phosphate. UDP-glucose + Dolichyl phosphate <=> UDP + Dolichyl beta-D-glucosyl phosphate (R01005, EC 2.4.1.117). Catalysed by dolichyl-phosphate beta-glucosyltransferase: alg5 (118300871).
13) Dolichyl beta-D-glucosyl phosphate + (GlcNAc)2 (Man)9 (PP-Dol)1 => (Glc)1 (GlcNAc)2 (Man)9 (PP-Dol)1. Dolichyl D-glucosyl phosphate + G00007 <=> Dolichyl phosphate + G10598 (R06262, EC 2.4.1.267). Catalysed by alpha-1,3-glucosyltransferase: alg6 (118317842).
14) (Glc)1 (GlcNAc)2 (Man)9 (PP-Dol)1 => (Glc)2 (GlcNAc)2 (Man)9 (PP-Dol)1. Dolichyl D-glucosyl phosphate + G10598 <=> Dolichyl phosphate + G10599 (R06263, EC 2.4.1.265). Catalysed by alpha-1,3-glucosyltransferase: alg8 (118300226).
15) (Glc)2 (GlcNAc)2 (Man)9 (PP-Dol)1 => (Glc)3 (GlcNAc)2 (Man)9 (PP-Dol)1. Dolichyl D-glucosyl phosphate + G10599 <=> Dolichyl phosphate + G00008 (R06264, EC 2.4.1.256). Catalysed by alpha-1,2-glucosyltransferase: alg10 (118286416).

Reaction sequence 2
1) (GlcNAc)3 (Man)5 (Asn)1 => (GlcNAc)3 (Man)3 (Asn)1. G00013 + 2 H2O <=> G00014 + 2 alpha-D-Mannose (R05984, EC 3.2.1.114). Catalysed by alpha-mannosidase II: man2a1 (118284525), man2a2 (118315804).
2) (GlcNAc)3 (Man)3 (Asn)1 => (GlcNAc)4 (Man)3 (Asn)1. UDP-N-acetyl-D-glucosamine + G00014 <=> UDP + G00015 (R05985, EC 2.4.1.143). Catalysed by alpha-1,6-mannosyl-glycoprotein beta-1,2-N-acetylglucosaminyltransferase: si:ch73-91k6.2 (118289728), mgat2 (118290381).
3) (GlcNAc)4 (Man)3 (Asn)1 => (GlcNAc)5 (Man)3 (Asn)1. UDP-N-acetyl-D-glucosamine + G00015 <=> UDP + G00019 (R05986, EC 2.4.1.144). Catalysed by beta-1,4-mannosyl-glycoprotein beta-1,4-N-acetylglucosaminyltransferase: mgat3b (118312565).
4) From the product of step 2: (GlcNAc)4 (Man)3 (Asn)1 => (GlcNAc)5 (Man)3 (Asn)1. UDP-N-acetyl-D-glucosamine + G00015 <=> UDP + G00020 (R05987, EC 2.4.1.145). Catalysed by alpha-1,3-mannosylglycoprotein beta-1,4-N-acetylglucosaminyltransferase A/B: 118319665, 118319966, mgat4a (118320510).
5) (GlcNAc)5 (Man)3 (Asn)1 => (GlcNAc)6 (Man)3 (Asn)1. UDP-N-acetyl-D-glucosamine + G00020 <=> UDP + G00021 (R05991, EC 2.4.1.155). Catalysed by alpha-1,3(6)-mannosylglycoprotein beta-1,6-N-acetyl-glucosaminyltransferase: 118283105, mgat5 (118309346).
6) (GlcNAc)6 (Man)3 (Asn)1 => (GlcNAc)7 (Man)3 (Asn)1. UDP-N-acetyl-D-glucosamine + G00021 <=> UDP + G00022 (R05992, EC 2.4.1.201). Catalysed by alpha-1,3-mannosylglycoprotein beta-1,4-N-acetylglucosaminyltransferase C: mgat4c (118315836), 118315933, zgc:101663 (118316607).
7) From the product of step 2: (GlcNAc)4 (Man)3 (Asn)1 => Core fucose. GDP-L-fucose + G00015 <=> GDP + Core fucose (R05988, EC 2.4.1.68). Catalysed by glycoprotein 6-alpha-L-fucosyltransferase: fut8b (118289892).
8) Core fucose => (Gal)2 (GlcNAc)4 (LFuc)1 (Man)3 (Asn)1. 2 UDP-D-galactose + Core fucose <=> 2 UDP + G00017 (R05989, EC 2.4.1.38). Catalysed by beta-1,4-galactosyltransferase 1: b4galt1l (118320057); beta-1,4-galactosyltransferase 2: b4galt2 (118310927); beta-1,4-galactosyltransferase 3: si:dkey-199f5.8 (118315798), b4galt3 (118317216).
9) (Gal)2 (GlcNAc)4 (LFuc)1 (Man)3 (Asn)1 => DS 3. 2 CMP-N-acetylneuraminate + G00017 <=> 2 CMP + DS 3 (R05990, EC 2.4.3.1). Catalysed by beta-galactoside alpha-2,6-sialyltransferase (sialyltransferase 1): st6gal1 (118300223).

Reaction sequence 3
1) (Glc)3 (GlcNAc)2 (Man)9 (Asn)1 => (Glc)2 (GlcNAc)2 (Man)9 (Asn)1. H2O + G00009 <=> beta-D-Glucose + G00171 (R05979, EC 3.2.1.106). Catalysed by mannosyl-oligosaccharide glucosidase: mogs (118312699).
2) (Glc)2 (GlcNAc)2 (Man)9 (Asn)1 => (Glc)1 (GlcNAc)2 (Man)9 (Asn)1. H2O + G00171 <=> D-Glucose + G00010 (R05980, EC 3.2.1.207). Catalysed by mannosyl-oligosaccharide alpha-1,3-glucosidase: ganabb (118319524).
3) (Glc)1 (GlcNAc)2 (Man)9 (Asn)1 => (GlcNAc)2 (Man)9 (Asn)1. H2O + G00010 <=> D-Glucose + G00011 (R05981, EC 3.2.1.207). Catalysed by mannosyl-oligosaccharide alpha-1,3-glucosidase: ganabb.
4) (GlcNAc)2 (Man)9 (Asn)1 => (GlcNAc)2 (Man)8 (Asn)1. H2O + G00011 <=> D-Mannose + G10694 (R06722, EC 3.2.1.209). Catalysed by endoplasmic reticulum Man9GlcNAc2 1,2-alpha-mannosidase: man1b1a (118285032), man1b1b (118313379).
5) (GlcNAc)2 (Man)8 (Asn)1 => (GlcNAc)2 (Man)5 (Asn)1. G10694 + 3 H2O <=> G00012 + 3 D-Mannose (R12479, EC 3.2.1.113). Catalysed by mannosyl-oligosaccharide alpha-1,2-mannosidase: man1a1 (118289938), 118299107, man1a2 (118320413).

Further reactions
* (Glc)3 (GlcNAc)2 (Man)9 (PP-Dol)1 + Protein asparagine => Dolichyl diphosphate + (Glc)3 (GlcNAc)2 (Man)9 (Asn)1. Protein asparagine + G00008 <=> Dolichyl diphosphate + G00009 (R05976, EC 2.4.99.18). Catalysed by dolichyl-diphosphooligosaccharide---protein glycosyltransferase subunit 4: ost4 (118290196); dolichyl-diphosphooligosaccharide---protein glycosyltransferase: 118292442, stt3a (118300603), 118302363; dolichyl-diphosphooligosaccharide---protein glycosyltransferase subunit 1 (ribophorin I): rpn1 (118309500); dolichyl-diphosphooligosaccharide---protein glycosyltransferase subunit 2 (ribophorin II): rpn2 (118310105); dolichyl-diphosphooligosaccharide---protein glycosyltransferase subunit DAD1/OST2: dad1 (118310581); dolichyl-diphosphooligosaccharide---protein glycosyltransferase subunit DDOST/WBP1: ddost (118317242); dolichyl-diphosphooligosaccharide---protein glycosyltransferase subunit MAGT1/TUSC3: tusc3 (118312611), 118319002; oligosaccharyltransferase complex subunit OSTC: ostc (118288424); transmembrane protein 258: tmem258 (118314704); dolichyl-diphosphooligosaccharide--protein glycosyltransferase subunit KCP2: krtcap2 (118313222).
* Dolichol => Dolichyl phosphate. CTP + Dolichol <=> CDP + Dolichyl phosphate (R01018, EC 2.7.1.108). Catalysed by dolichol kinase: dolk (118285152).
* GDP-mannose + Dolichyl phosphate => Dolichyl phosphate D-mannose. GDP-mannose + Dolichyl phosphate <=> GDP + Dolichyl phosphate D-mannose (R01009, EC 2.4.1.83). Catalysed by dolichol-phosphate mannosyltransferase: dpm1 (118317248); dolichol phosphate-mannose biosynthesis regulatory protein: dpm2 (118284583); dolichol-phosphate mannosyltransferase subunit 3: dpm3 (118292320).
* (GlcNAc)2 (Man)5 (Asn)1 => (GlcNAc)3 (Man)5 (Asn)1. UDP-N-acetyl-D-glucosamine + G00012 <=> UDP + G00013 (R05983, EC 2.4.1.101). Catalysed by alpha-1,3-mannosyl-glycoprotein beta-1,2-N-acetylglucosaminyltransferase: mgat1a (118310415), mgat1b (118311049).
* Dolichyl diphosphate => Dolichyl phosphate. Dolichyl diphosphate + H2O <=> Dolichyl phosphate + Orthophosphate (R01004, EC 3.6.1.43). Catalysed by dolichyldiphosphatase: dolpp1 (118285223).
* Polyprenol => Dolichol. Dolichol + NADP+ <=> Polyprenol + NADPH + H+ (R12299, EC 1.3.1.94). Catalysed by 3-oxo-5-alpha-steroid 4-dehydrogenase 3 / polyprenol reductase: srd5a3 (118318277).
* Polyprenol => ditrans,polycis-Polyprenal. Polyprenol + NAD+ <=> ditrans,polycis-Polyprenal + NADH + H+ (R13402, EC 1.1.1.441). Catalysed by polyprenol dehydrogenase [NAD(P)H]: 118283082, dhrsx (118303471).
* ditrans,polycis-Polyprenal => Dolichal. Dolichal + NADP+ <=> ditrans,polycis-Polyprenal + NADPH + H+ (R13444, EC 1.3.1.94). Catalysed by 3-oxo-5-alpha-steroid 4-dehydrogenase 3 / polyprenol reductase: srd5a3.
* Dolichal => Dolichol. Dolichol + NADP+ <=> Dolichal + NADPH + H+ (R13403, EC 1.1.1.441). Catalysed by polyprenol dehydrogenase [NAD(P)H]: 118283082, dhrsx.

Interactions and regulation (reference wiring, genes placed by orthology)
* man1b1a/man1b1b is linked to man1a1/man1a2/118299107 [MAN1A_C] (relation type not given).
* man1a1/man1a2/118299107 [MAN1A_C] is linked to mgat1a/mgat1b (relation type not given).

Other genes on the map
* st6gal2a (118320644): beta-galactoside alpha-2,6-sialyltransferase 2 [K00779; EC 2.4.3.1]

This pathway is N-Glycan biosynthesis - Scophthalmus maximus (turbot).
KEGG pathway smau00510
Class: Metabolism > Glycan biosynthesis and metabolism

Modules complete in this genome
* N-glycan precursor biosynthesis (M00055)
* N-glycosylation by oligosaccharyltransferase (M00072)
* N-glycan precursor trimming (M00073)
* N-glycan biosynthesis, complex type (M00075)
